Isopentenyl diphosphate biosynthesis via mevalonate pathway in Dinothrombium tinctorium

Class: Isoprenoid biosynthesis. Proteins placed by automatic annotation (unreviewed entries).

Sub-pathway: isopentenyl diphosphate from (R)-mevalonate
Step 1 of 3: mevalonate kinase (EC 2.7.1.36). Genes: B4U79_00037 (A0A3S3QRR2)
  (R)-mevalonate + ATP = (R)-5-phosphomevalonate + ADP + H(+) [RHEA:17065]

Not placed at a step:
Other members. Genes: B4U79_10333 (A0A3S3NVL8), B4U79_09394 (A0A3S4R7N7)
